Organism: Brassica rapa ssp. Pekinensis
Source: ChinesecabbageCyc enzyme list, placed on PMN pathways by enzyme name (computationally predicted pathway/genome database)

Reaction steps:
1. 2 ATP + hydrogen carbonate + ammonium => 2 ADP + phosphate + carbamoyl phosphate + 2 H+ (EC 6.3.4.16)
   no enzyme is linked to this step in the database
2. L-ornithine + carbamoyl phosphate <=> H+ + L-citrulline + phosphate (EC 2.1.3.3)
   enzyme: ornithine carbamoyltransferase, encoded by BRAA07G028870.3.5C, BRAA02G023500.3.5C
   follows step 5
3. L-aspartate + L-citrulline + ATP => H+ + L-arginino-succinate + diphosphate + AMP (EC 6.3.4.5)
   enzyme: argininosuccinate synthase, encoded by BRAA03G052940.3.5C, BRAA01G015610.3.5C, BRAA08G020880.3.5C
4. L-arginino-succinate => L-arginine + fumarate (EC 4.3.2.1)
   enzyme: argininosuccinate lyase, encoded by BRAA10G027200.3.5C
5. H2O + L-arginine => urea + L-ornithine (EC 3.5.3.1)
   enzyme: arginase, encoded by BRAA03G026980.3.5C

Genes (7): BRAA07G028870.3.5C, BRAA02G023500.3.5C, BRAA03G052940.3.5C, BRAA01G015610.3.5C, BRAA08G020880.3.5C, BRAA10G027200.3.5C, BRAA03G026980.3.5C

The pathway described above is: urea cycle

Identifier: PWY-4984
Synonyms: Krebs ornithine cycle; Krebs-Henseleit cycle
Pathway class: Nitrogen Compound Metabolism
Evidence in the reference record: computational

Summary (from the reference record of this pathway):
General background: L-arginine is an essential protein amino acid which is involved in a variety of vital cellular and developmental functions and is metabolized in several pathways, e.g. in the urea cycle (this pathway). Arginine contributes to the biosynthesis of polyamines (compare superpathway of polyamine biosynthesis), represents a storage and transport form of nitrogen and is a precursor for the formation of the signaling molecule nitric oxide (NO) (see citrulline-nitric oxide cycle) [PMID 13958361]. It has been shown that in plants arginine embodies the highest amount of free amino acid nitrogen which can reach up to 50% in developing seedlings [PMID 16666818]. In this cycle urea is formed from two amino groups stemming from arginine and ammonia. In comparison to ammonia urea is a rather nontoxic compound and may serve as storage compound for recyclable nitrogen. About the pathway: Most but not all enzymes involved in the urea cycle have been characterized in plants. While information about argininosuccinate synthase and carbamoyl phosphate synthase (ammonia) remains sparse the three residual enzymes, ornithine carbamoyltransferase, argininosuccinate lyase and arginase have been distinguished in Arabidopsis thaliana. The cDNA encoding for ornithine carbamoyltransferase (OTC) catalyzing the formation of citrulline has been identified from a T-DNA-tagged mutant [PMID 10561504] and the argininosuccinate lyase, the enzyme that reversibly converts argininosuccinate to arginine and fumarate has been partially purified from Arabidopsis [PMID 17651442]. The last step in the pathway the hydrolyzation of arginine to form ornithine under the liberation of urea is catalyzed by arginase. The enzymatic activity has bee confirmed by functional complementation of an arginase-deficient yeast mutant [PMID 7770544]. Arginase has been localized to mitochondria in soybean [PMID 10787060] which is also expected to be the case for other plants. Therefore arginine must enter the mitochondrion for further metabolization (e.g. arginase), and the resulting ornithine is exported from this organelle indicating the existence of amino acid transporters involved in the pathway. Recently mitochondrial transporters specific for arginine have been found and characterized in Arabidopsis supporting the current view of the pathway [PMID 16730327].
